Protein homeostasis > ubiquitin-proteasome system > ubiquitin-fold protein conjugation > ubiquitin conjugation (ubiquitylation) > ubiquitin-ligase E3 activities > HECT-type E3 ligase activities > monomeric E3 ubiquitin ligase (HECT)
Micromonas commoda, MapMan bin assignment (PLAZA 5.0)

Identifier: 19.2.2.1.4.1.1
Parent bin: Protein homeostasis > ubiquitin-proteasome system > ubiquitin-fold protein conjugation > ubiquitin conjugation (ubiquitylation) > ubiquitin-ligase E3 activities > HECT-type E3 ligase activities

Genes assigned to this bin (3):
- MCO03G160
- MCO15G039
- MCO16G050
